Phenylalanine metabolism in Cucumis sativus
Subsystem of Path2Models BMID000000142512, a genome-scale metabolic model of Cucumis sativus. It holds 11 reactions and 78 genes.
The model assigns no subsystems; reactions are grouped by the KEGG pathway of their KEGG reaction, so a group may be only a fragment of its pathway. Arrows are two-way because the pipeline did not curate directions.

reaction | equation | compartment | EC | gene rule | PMID
trans-cinnamate,NADPH:oxygen oxidoreductase (4-hydroxylating) | H2O + NADP(+) + trans-4-coumarate <=> H(+) + dioxygen + (2E)-3-phenylprop-2-enoate + NADPH | intracellular | 1.14.13.11 | LOC101205775 or 101223757 | -
L-phenylalanine ammonia-lyase (trans-cinnamate-forming) | NH4(+) + (2E)-3-phenylprop-2-enoate <=> L-phenylalanine | intracellular | 4.3.1.24, 4.3.1.25, 4.3.1.5 | LOC101218144 | -
L-Phenylalanine:2-oxoglutarate aminotransferase | 2-oxoglutarate + L-phenylalanine <=> keto-phenylpyruvate + L-glutamate | intracellular | 2.6.1.1, 2.6.1.24, 2.6.1.42, 2.6.1.5, 2.6.1.57, 2.6.1.58, 2.6.1.60, 2.6.1.7, 2.6.1.9 | LOC101214429 or LOC101212407 or LOC101221092 or 101229685 or 101231189 or LOC101209562 or LOC101212914 or LOC101213892 or LOC101217299 or 101229776 | -
Phenylpyruvate:oxygen oxidoreductase (hydroxylating,decarboxylating) | CO(2) + (2-hydroxyphenyl)acetate <=> keto-phenylpyruvate + dioxygen | intracellular | 1.13.11.27 | LOC101215051 or 101224100 | -
Phenethylamine:oxygen oxidoreductase (deaminating) | H2O + dioxygen + phenylethylamine <=> NH4(+) + hydrogen peroxide + phenylacetaldehyde | intracellular | 1.4.3.21, 1.4.3.22, 1.4.3.4, 1.4.3.6 | LOC101204200 | -
L-phenylalanine:NAD+ oxidoreductase (deaminating) | H2O + NAD(+) + L-phenylalanine <=> H(+) + NADH(2-) + NH4(+) + keto-phenylpyruvate | intracellular | 1.4.1.20, 1.4.1.9 | LOC101209562 or LOC101212407 or LOC101213892 or LOC101214429 or LOC101217299 or LOC101221092 or 101229685 or 101229776 or 101231189 | -
(S)-3-hydroxyacyl-CoA:NAD+ oxidoreductase | H(+) + NADH(2-) + 3-oxoadipyl-CoA(5-) <=> 3-hydroxyadipyl-CoA + NAD(+) | intracellular | 1.1.1.157, 1.1.1.35 | LOC101221475 | -
L-Phenylalanine:oxygen oxidoreductase (deaminating) | H2O + dioxygen + L-phenylalanine <=> NH4(+) + keto-phenylpyruvate + hydrogen peroxide | intracellular | 1.4.3.2 | LOC101209562 or LOC101212407 or LOC101213892 or LOC101214429 or LOC101217299 or LOC101221092 or 101229685 or 101229776 or 101231189 | -
L-phenylalanine:pyruvate aminotransferase | pyruvate + L-phenylalanine <=> keto-phenylpyruvate + L-alanine zwitterion | intracellular | 2.6.1.58 | LOC101209562 or LOC101212407 or LOC101213892 or LOC101214429 or LOC101217299 or LOC101221092 or 101229685 or 101229776 or 101231189 | -
L-Phenylalanine:oxygen 2-oxidoreductase (decarboxylating) | dioxygen + L-phenylalanine <=> CO(2) + 2-phenylacetamide | intracellular | 1.11.1.21, 1.11.1.7 | LOC101202852 or LOC101203261 or LOC101204209 or LOC101204648 or LOC101204979 or LOC101205763 or LOC101206860 or LOC101207371 or LOC101208042 or LOC101214168 or LOC101210173 or LOC101210306 or LOC101211257 or LOC101211442 or LOC101211507 or LOC101211752 or LOC101211842 or LOC101213098 or LOC101213432 or LOC101213580 or LOC101213629 or LOC101213667 or LOC101214168 or LOC101214403 or LOC101214998 or LOC101215428 or LOC101215642 or LOC101215736 or LOC101215978 or LOC101216139 or LOC101216263 or LOC101216779 or LOC101215642 or LOC101217567 or LOC101217743 or LOC101217781 or LOC101217954 or LOC101218447 or LOC101218459 or LOC101218982 or LOC101208042 or LOC101219177 or LOC101219829 or LOC101220163 or LOC101221831 or 101222155 or 101222393 or LOC101223204 or 101224303 or 101224473 or 101226568 or 101226597 or 101226848 or 101227020 or 101227079 or 101227107 or 101228055 or 101228067 or 101228144 or 101228175 or 101228793 or 101228848 or 101228953 | -
p-coumaroyl-CoA:caffeoyl-CoA 3-hydroxylase | 4-coumaroyl-CoA <=> caffeoyl-CoA | intracellular | 1.14.13.- | LOC101217257 | -

Genes: LOC101218144, LOC101204200, LOC101215051, 101224100, LOC101214429, LOC101212407, LOC101221092, 101229685, 101231189, LOC101209562, LOC101212914, LOC101213892, LOC101217299, 101229776, LOC101202852, LOC101203261, LOC101204209, LOC101204648, LOC101204979, LOC101205763, LOC101206860, LOC101207371, LOC101208042, LOC101214168, LOC101210173, LOC101210306, LOC101211257, LOC101211442, LOC101211507, LOC101211752, LOC101211842, LOC101213098, LOC101213432, LOC101213580, LOC101213629, LOC101213667, LOC101214403, LOC101214998, LOC101215428, LOC101215642, LOC101215736, LOC101215978, LOC101216139, LOC101216263, LOC101216779, LOC101217567, LOC101217743, LOC101217781, LOC101217954, LOC101218447, LOC101218459, LOC101218982, LOC101219177, LOC101219829, LOC101220163, LOC101221831, 101222155, 101222393, LOC101223204, 101224303, 101224473, 101226568, 101226597, 101226848, 101227020, 101227079, 101227107, 101228055, 101228067, 101228144, 101228175, 101228793, 101228848, 101228953, LOC101205775, 101223757, LOC101221475, LOC101217257